Pyrroloquinoline quinone biosynthesis in Variovorax paradoxus

Class: Cofactor biosynthesis. Proteins placed by automatic annotation (unreviewed entries).

Member: pyrroloquinoline-quinone synthase (EC 1.3.3.11). Genes: pqqC (VPARA_00940, A0A0H2MDI9)
  6-(2-amino-2-carboxyethyl)-7,8-dioxo-1,2,3,4,7,8-hexahydroquinoline-2,4-dicarboxylate + 3 O2 = pyrroloquinoline quinone + 2 H2O2 + 2 H2O + H(+) [RHEA:10692]
Member: PqqA peptide cyclase (EC 1.21.98.4). Genes: moaA1 (VPARA_00920, A0A0H2MPV4)
  [PQQ precursor protein] + S-adenosyl-L-methionine = E-Y cross-linked-[PQQ precursor protein] + 5'-deoxyadenosine + L-methionine + H(+) [RHEA:56836]
Other members. Genes: pqqB2 (VPARA_62120, A0A0H2LQY7), pqqB1 (VPARA_00950, A0A0H2M8Q2), pqqD (VPARA_00930, A0A0H2M992)
